A KEGG organism pathway
Organism: Edwardsiella tarda (Prokaryotes > Bacteria > Enterobacteria > Edwardsiella)
Genes are placed on KEGG's reference pathway by orthology. The organism may not use every step.

[Reaction sequence 1]
Step 1: Chorismate <=> Isochorismate (R01717, EC 5.4.4.2). Catalysed by menaquinone-specific isochorismate synthase: ETAF_2131.
Step 2: Isochorismate => 2-Succinyl-5-enolpyruvyl-6-hydroxy-3-cyclohexene-1-carboxylate. Isochorismate + 2-Oxoglutarate <=> 2-Succinyl-5-enolpyruvyl-6-hydroxy-3-cyclohexene-1-carboxylate + CO2 (R08165, EC 2.2.1.9). Catalysed by 2-succinyl-5-enolpyruvyl-6-hydroxy-3-cyclohexene-1-carboxylate synthase: ETAF_2130.
Step 3: 2-Succinyl-5-enolpyruvyl-6-hydroxy-3-cyclohexene-1-carboxylate => (1R,6R)-6-Hydroxy-2-succinylcyclohexa-2,4-diene-1-carboxylate. 2-Succinyl-5-enolpyruvyl-6-hydroxy-3-cyclohexene-1-carboxylate <=> (1R,6R)-6-Hydroxy-2-succinylcyclohexa-2,4-diene-1-carboxylate + Pyruvate (R08166, EC 4.2.99.20). Catalysed by 2-succinyl-6-hydroxy-2,4-cyclohexadiene-1-carboxylate synthase: ETAF_2129.
Step 4: (1R,6R)-6-Hydroxy-2-succinylcyclohexa-2,4-diene-1-carboxylate => 2-Succinylbenzoate. 2-Succinylbenzoate + H2O <=> (1R,6R)-6-Hydroxy-2-succinylcyclohexa-2,4-diene-1-carboxylate (R04031, EC 4.2.1.113). Catalysed by o-succinylbenzoate synthase: ETAF_2127.
Step 5: 2-Succinylbenzoate => 2-Succinylbenzoyl-CoA. ATP + 2-Succinylbenzoate + CoA <=> AMP + Diphosphate + 2-Succinylbenzoyl-CoA (R04030, EC 6.2.1.26). Catalysed by o-succinylbenzoate---CoA ligase: ETAF_2126.
Step 6: 2-Succinylbenzoyl-CoA <=> 1,4-Dihydroxy-2-naphthoyl-CoA. 2-Succinylbenzoyl-CoA <=> 1,4-Dihydroxy-2-naphthoyl-CoA + H2O (R07263, EC 4.1.3.36). Catalysed by naphthoate synthase: ETAF_2128.
Step 7: 1,4-Dihydroxy-2-naphthoyl-CoA => 1,4-Dihydroxy-2-naphthoate. 1,4-Dihydroxy-2-naphthoyl-CoA + H2O <=> 1,4-Dihydroxy-2-naphthoate + CoA (R07262, EC 3.1.2.28). Catalysed by 1,4-dihydroxy-2-naphthoyl-CoA hydrolase: ETAF_1612.
Step 8: 1,4-Dihydroxy-2-naphthoate + all-trans-Polyprenyl diphosphate => Demethylmenaquinol. all-trans-Polyprenyl diphosphate + 1,4-Dihydroxy-2-naphthoate <=> Demethylmenaquinol + Diphosphate + CO2 (R10757, EC 2.5.1.74). Catalysed by 1,4-dihydroxy-2-naphthoate polyprenyltransferase: ETAF_3100.
Step 9: Demethylmenaquinol => Menaquinol. Demethylmenaquinol + S-Adenosyl-L-methionine <=> Menaquinol + S-Adenosyl-L-homocysteine (R09736, EC 2.1.1.163). Catalysed by demethylmenaquinone methyltransferase / 2-methoxy-6-polyprenyl-1,4-benzoquinol methylase: ubiE (ETAF_0120).

[Reaction sequence 2]
Step 1: Chorismate <=> 4-Hydroxybenzoate. 4-Hydroxybenzoate + Pyruvate <=> Chorismate (R01302, EC 4.1.3.40). Catalysed by chorismate lyase: ETAF_0186.
Step 2: 4-Hydroxybenzoate + all-trans-Polyprenyl diphosphate => 4-Hydroxy-3-polyprenylbenzoate. all-trans-Polyprenyl diphosphate + 4-Hydroxybenzoate <=> 4-Hydroxy-3-polyprenylbenzoate + Diphosphate (R05000, EC 2.5.1.39). Catalysed by 4-hydroxybenzoate polyprenyltransferase: ETAF_0187.
Step 3: 4-Hydroxy-3-polyprenylbenzoate => 2-Polyprenylphenol. 2-Polyprenylphenol + CO2 <=> 4-Hydroxy-3-polyprenylbenzoate (R04985, EC 4.1.1.98). Catalysed by 4-hydroxy-3-polyprenylbenzoate decarboxylase: ETAF_0130; flavin prenyltransferase: ubiX (ETAF_2178).
Step 4: 2-Polyprenylphenol => 2-Polyprenyl-6-hydroxyphenol. 2-Polyprenylphenol + NADPH + H+ + Oxygen <=> 2-Polyprenyl-6-hydroxyphenol + NADP+ + H2O (R08768, EC 1.14.13.240). Catalysed by 2-polyprenylphenol 6-hydroxylase: ETAF_2673.
Step 5: 2-Polyprenyl-6-hydroxyphenol => 2-Polyprenyl-6-methoxyphenol. 2-Polyprenyl-6-hydroxyphenol + S-Adenosyl-L-methionine <=> 2-Polyprenyl-6-methoxyphenol + S-Adenosyl-L-homocysteine (R08769, EC 2.1.1.222). Catalysed by 2-polyprenyl-6-hydroxyphenyl methylase / 3-demethylubiquinone-9 3-methyltransferase: ETAF_2109.
Step 6: 2-Polyprenyl-6-methoxyphenol => 2-Methoxy-6-all-trans-polyprenyl-1,4-benzoquinol. 2-Polyprenyl-6-methoxyphenol + Oxygen <=> 2-Methoxy-6-all-trans-polyprenyl-1,4-benzoquinol + H2O (R12658, EC 1.14.13.-). Catalysed by 2-octaprenyl-6-methoxyphenol hydroxylase: ETAF_2674.
Step 7: 2-Methoxy-6-all-trans-polyprenyl-1,4-benzoquinol => 5-Methoxy-2-methyl-3-(all-trans-polyprenyl)benzene-1,4-diol. S-Adenosyl-L-methionine + 2-Methoxy-6-all-trans-polyprenyl-1,4-benzoquinol <=> S-Adenosyl-L-homocysteine + 5-Methoxy-2-methyl-3-(all-trans-polyprenyl)benzene-1,4-diol (R09737, EC 2.1.1.201). Catalysed by demethylmenaquinone methyltransferase / 2-methoxy-6-polyprenyl-1,4-benzoquinol methylase: ubiE.
Step 8: 5-Methoxy-2-methyl-3-(all-trans-polyprenyl)benzene-1,4-diol => 3-Demethylubiquinol. 5-Methoxy-2-methyl-3-(all-trans-polyprenyl)benzene-1,4-diol + Reduced acceptor + Oxygen <=> 3-Demethylubiquinol + Acceptor + H2O (R12067, EC 1.14.99.60). Catalysed by 3-demethoxyubiquinol 3-hydroxylase: ETAF_2363.
Step 9: 3-Demethylubiquinol => Ubiquinol. S-Adenosyl-L-methionine + 3-Demethylubiquinol <=> S-Adenosyl-L-homocysteine + Ubiquinol (R12657, EC 2.1.1.64). Catalysed by 2-polyprenyl-6-hydroxyphenyl methylase / 3-demethylubiquinone-9 3-methyltransferase: ETAF_2109.

[Further reactions]
- Phylloquinone => Phylloquinol. Phylloquinone + NADH + H+ <=> Phylloquinol + NAD+ (R03816, EC 1.6.5.2). Catalysed by NAD(P)H dehydrogenase (quinone): ETAF_2115.
- Links 2-Polyprenyl-3-methyl-6-methoxy-1,4-benzoquinone and 2-Polyprenyl-3-methyl-5-hydroxy-6-methoxy-1,4-benzoquinone. 2-Polyprenyl-3-methyl-6-methoxy-1,4-benzoquinone + Reduced acceptor + Oxygen <=> 2-Polyprenyl-3-methyl-5-hydroxy-6-methoxy-1,4-benzoquinone + Acceptor + H2O (R08775, EC 1.14.13.-). Catalysed by 3-demethoxyubiquinol 3-hydroxylase: ETAF_2363.
- Menaquinone => Menaquinol. Menaquinone + H+ + NADH <=> Menaquinol + NAD+ (R02964, EC 1.6.5.2). Catalysed by NAD(P)H dehydrogenase (quinone): ETAF_2115.
- 2-Polyprenyl-6-methoxyphenol + Oxygen <=> 2-Polyprenyl-6-methoxy-1,4-benzoquinone + H2O (R08773, EC 1.14.13.-). Catalysed by 2-octaprenyl-6-methoxyphenol hydroxylase: ETAF_2674.
- 2-Polyprenyl-6-methoxy-1,4-benzoquinone + S-Adenosyl-L-methionine <=> 2-Polyprenyl-3-methyl-6-methoxy-1,4-benzoquinone + S-Adenosyl-L-homocysteine (R08774). Catalysed by demethylmenaquinone methyltransferase / 2-methoxy-6-polyprenyl-1,4-benzoquinol methylase: ubiE.

The pathway described above: Ubiquinone and other terpenoid-quinone biosynthesis - Edwardsiella tarda
KEGG pathway etd00130
Class: Metabolism > Metabolism of cofactors and vitamins

[Modules complete in this genome]
- Menaquinone biosynthesis, chorismate (+ polyprenyl-PP) => menaquinol (M00116)
- Ubiquinone biosynthesis, prokaryotes, chorismate (+ polyprenyl-PP) => ubiquinol (M00117)
- Ubiquinone biosynthesis, O2-independent, prokaryotes, chorismate (+ polyprenyl-PP) => ubiquinol (M00989)
